Taurine and hypotaurine metabolism - Parasaccharibacter sp. TMW 2.1888
KEGG pathway parz00430
Organism: Parasaccharibacter sp. TMW 2.1888 (Prokaryotes > Bacteria > Alphaproteobacteria > Parasaccharibacter)
Projected from a reference pathway through KEGG orthologs, so not all of it need apply to this organism.
Class: Metabolism > Metabolism of other amino acids

## Reactions
- Taurine => 5-L-Glutamyl-taurine. (5-L-Glutamyl)-peptide + Taurine <=> Peptide + 5-L-Glutamyl-taurine (R01687, EC 2.3.2.2). Catalysed by gamma-glutamyltranspeptidase / glutathione hydrolase: ggt (DTQ13_03200), DTQ13_05260.
- Taurine => Aminoacetaldehyde + Sulfite. Taurine + 2-Oxoglutarate + Oxygen <=> Sulfite + Aminoacetaldehyde + Succinate + CO2 (R05320, EC 1.14.11.17). Catalysed by taurine dioxygenase: DTQ13_05125.
